MapMan bin: Multi-process regulation > phosphatidylinositol and inositol phosphate system > degradation > myo-inositol-1-phosphate phosphatase
Species: Olea europaea
Database: MapMan bin assignment (PLAZA 5.0)
Identifier: 27.5.2.1
Parent bin: Multi-process regulation > phosphatidylinositol and inositol phosphate system > degradation

Genes assigned to this bin (2):
- Oeu016816.1
- Oeu052871.1
